One subsystem of Gut microbiome atlas model msp_0915c, a genome-scale metabolic model of unclassified Candidatus Gastranaerophilales (metagenomic species pangenome msp_0915c): 3 reactions.
The model file names no subsystems; reactions are grouped by the subsystem or pathway that their identifiers have in BiGG, VMH, KEGG or MetaCyc, so a group may be only a fragment of its pathway.

1. L-Glutamate racemase, EC 5.1.1.3
   L-Glutamate <=> D-Glutamate  (cytosol)

2. UDP-N-acetylmuramoyl-L-alanine:D-glutamate ligase(ADP-forming), EC 6.3.2.9
   ATP + D-Glutamate + UDP-N-acetylmuramoyl-L-alanine => ADP + Phosphate + H+ + UDP-N-acetylmuramoyl-L-alanyl-D-glutamate  (cytosol)

3. UDP-N-acetylmuramate:L-alanine ligase (ADP-forming), EC 6.3.2.8
   ATP + L-Alanine + UDP-MurNAc => ADP + Phosphate + H+ + UDP-N-acetylmuramoyl-L-alanine  (cytosol)

Subsystem: D-Glutamine and D-glutamate metabolism